Organism: Actinomadura geliboluensis. Proteins placed by automatic annotation (unreviewed entries).

Member: phosphoenolpyruvate guanylyltransferase (EC 2.7.7.105). Genes: cofC (ETD96_11935, A0A5S4H4Q8)
  phosphoenolpyruvate + GTP + H(+) = enolpyruvoyl-2-diphospho-5'-guanosine + diphosphate [RHEA:30519]

Pathway: coenzyme F420 biosynthesis (cofactor biosynthesis) in Actinomadura geliboluensis.
